Steroid biosynthesis in Cyanothece sp. (strain PCC 7424)
Subsystem of Path2Models BMID000000141114, a genome-scale metabolic model of Cyanothece sp. (strain PCC 7424). It holds 3 reactions and 4 genes.
The model assigns no subsystems; reactions are grouped by the KEGG pathway of their KEGG reaction, so a group may be only a fragment of its pathway. Arrows are two-way because the pipeline did not curate directions.

1. farnesyl-diphosphate:farnesyl-diphosphate farnesyltransferase, EC 2.5.1.-, 2.5.1.103, 2.5.1.21, 2.5.1.96
   2 Farnesyl diphosphate ⇌ diphosphate(3-) + presqualene diphosphate  (intracellular)
   Genes: PCC7424_1894 or MetaCyc_GJP7_1168_MONOMER or MetaCyc_GJP7_1916_MONOMER

2. presqualene-diphosphate diphosphate-lyase (reducing, squalene-forming), EC 1.3.1.-, 1.3.1.96, 2.5.1.21
   H(+) + presqualene diphosphate + NADPH ⇌ diphosphate(3-) + squalene + NADP(+)  (intracellular)
   Genes: PCC7424_1894 or MetaCyc_GJP7_1168_MONOMER or MetaCyc_GJP7_1916_MONOMER

3. (S)-2,3-Epoxysqualene mutase (cyclizing, cycloartenol-forming), EC 5.4.99.8
   (S)-2,3-epoxysqualene ⇌ cycloartenol  (intracellular)
   Genes: MetaCyc_GJP7_3360_MONOMER